Organism: Proteiniborus ethanoligenes. Proteins placed by automatic annotation (unreviewed entries).

Sub-pathway: (R)-pantoate from 3-methyl-2-oxobutanoate
Step 2 of 2: 2-dehydropantoate 2-reductase (EC 1.1.1.169). Genes: SAMN05660462_01189 (A0A1H3NM79)
  (R)-pantoate + NADP(+) = 2-dehydropantoate + NADPH + H(+) [RHEA:16233]

Pathway: (R)-pantothenate biosynthesis (cofactor biosynthesis) in Proteiniborus ethanoligenes.
